AGORA2 Blautia producta ERR2221380: Peptide metabolism
Organism: Blautia producta ERR2221380
18 reactions and 4 genes.

reaction | equation | compartment | EC | gene rule | PMID
ALAASP1c: Hydrolysis of L-alanyl-L-aspartate | L-alanyl-L-aspartate + H2O ⇌ L-alanine + L-aspartate | cytosol | 3.4.11.23 | (ERR2221380.contigs.RAST.CDS.1772 or ERR2221380.contigs.RAST.CDS.2138) or ERR2221380.contigs.RAST.CDS.2203 or ERR2221380.contigs.RAST.CDS.3894 | -
ALAGLN1c: Hydrolysis of L-alanyl-L-glutamine | L-alanyl-L-glutamine + H2O ⇌ L-alanine + L-glutamine | cytosol | 3.4.11.23 | (ERR2221380.contigs.RAST.CDS.2138 or ERR2221380.contigs.RAST.CDS.1772) or ERR2221380.contigs.RAST.CDS.2203 or ERR2221380.contigs.RAST.CDS.3894 | -
ALAGLU1c: Hydrolysis of L-alanyl-L-glutamate | L-alanyl-L-glutamate + H2O ⇌ L-alanine + L-glutamate | cytosol | 3.4.11.23 | (ERR2221380.contigs.RAST.CDS.1772 or ERR2221380.contigs.RAST.CDS.2138) or ERR2221380.contigs.RAST.CDS.2203 or ERR2221380.contigs.RAST.CDS.3894 | -
ALAGLY1c: Hydrolysis of L-alanylglycine | L-alanylglycine + H2O ⇌ L-alanine + Glycine | cytosol | 3.4.11.23 | (ERR2221380.contigs.RAST.CDS.2138 or ERR2221380.contigs.RAST.CDS.1772) or ERR2221380.contigs.RAST.CDS.2203 or ERR2221380.contigs.RAST.CDS.3894 | -
ALAHIS1c: Hydrolysis of L-alanyl-L-histidine | L-alanyl-L-histidine + H2O ⇌ L-alanine + L-histidine | cytosol | 3.4.11.23 | (ERR2221380.contigs.RAST.CDS.2138 or ERR2221380.contigs.RAST.CDS.1772) or ERR2221380.contigs.RAST.CDS.2203 or ERR2221380.contigs.RAST.CDS.3894 | -
ALALEU1c: Hydrolysis of L-alanyl-L-leucine | L-alanyl-L-leucine + H2O ⇌ L-alanine + L-leucine | cytosol | 3.4.11.23 | (ERR2221380.contigs.RAST.CDS.1772 or ERR2221380.contigs.RAST.CDS.2138) or ERR2221380.contigs.RAST.CDS.2203 or ERR2221380.contigs.RAST.CDS.3894 | -
ALATHR1c: Hydrolysis of L-alanyl-L-threonine | L-alanyl-L-threonine + H2O ⇌ L-alanine + L-threonine | cytosol | 3.4.11.23 | (ERR2221380.contigs.RAST.CDS.2138 or ERR2221380.contigs.RAST.CDS.1772) or ERR2221380.contigs.RAST.CDS.2203 or ERR2221380.contigs.RAST.CDS.3894 | -
METALA1c: Hydrolysis of L-methionyl-L-alanine | H2O + L-methionyl-L-alanine ⇌ L-alanine + L-methionine | cytosol | 3.4.11.23 | (ERR2221380.contigs.RAST.CDS.1772 or ERR2221380.contigs.RAST.CDS.2138) or ERR2221380.contigs.RAST.CDS.2203 or ERR2221380.contigs.RAST.CDS.3894 | -
GLYMET1c: Hydrolysis of Glycyl-L-methionine | Glycyl-L-methionine + H2O ⇌ Glycine + L-methionine | cytosol | 3.4.11.23 | (ERR2221380.contigs.RAST.CDS.2138 or ERR2221380.contigs.RAST.CDS.1772) or ERR2221380.contigs.RAST.CDS.2203 or ERR2221380.contigs.RAST.CDS.3894 | -
GLYASN1c: Hydrolysis of Glycyl-L-asparagine | Glycyl-L-asparagine + H2O ⇌ L-asparagine + Glycine | cytosol | 3.4.11.23 | (ERR2221380.contigs.RAST.CDS.2138 or ERR2221380.contigs.RAST.CDS.1772) or ERR2221380.contigs.RAST.CDS.2203 or ERR2221380.contigs.RAST.CDS.3894 | -
GLYASP1c: Hydrolysis of Glycyl-L-aspartate | Glycyl-L-aspartate + H2O ⇌ L-aspartate + Glycine | cytosol | 3.4.11.23 | (ERR2221380.contigs.RAST.CDS.2138 or ERR2221380.contigs.RAST.CDS.1772) or ERR2221380.contigs.RAST.CDS.2203 or ERR2221380.contigs.RAST.CDS.3894 | -
GLYGLN1c: Hydrolysis of Glycyl-L-glutamine | Glycyl-L-glutamine + H2O ⇌ L-glutamine + Glycine | cytosol | 3.4.11.23 | (ERR2221380.contigs.RAST.CDS.1772 or ERR2221380.contigs.RAST.CDS.2138) or ERR2221380.contigs.RAST.CDS.2203 or ERR2221380.contigs.RAST.CDS.3894 | -
GLYGLU1c: Hydrolysis of Glycyl-L-glutamate | Glycyl-L-glutamate + H2O ⇌ L-glutamate + Glycine | cytosol | 3.4.11.23 | (ERR2221380.contigs.RAST.CDS.1772 or ERR2221380.contigs.RAST.CDS.2138) or ERR2221380.contigs.RAST.CDS.2203 or ERR2221380.contigs.RAST.CDS.3894 | -
GLYLEUHYDROc: Hydrolysis of Glycylleucine | Glycylleucine + H2O ⇌ Glycine + L-leucine | cytosol | 3.4.11.2 | (ERR2221380.contigs.RAST.CDS.1772 or ERR2221380.contigs.RAST.CDS.2138) or ERR2221380.contigs.RAST.CDS.2203 or ERR2221380.contigs.RAST.CDS.3894 | -
GLYPHEHYc: Hydrolysis of Glycylphenylalanine | Glycylphenylalanine + H2O ⇌ Glycine + L-phenylalanine | cytosol | 3.4.11.2 | (ERR2221380.contigs.RAST.CDS.1772 or ERR2221380.contigs.RAST.CDS.2138) or ERR2221380.contigs.RAST.CDS.2203 or ERR2221380.contigs.RAST.CDS.3894 | -
GLYPROPRO1c: Hydrolysis of Prolylglycine | Glycylproline + H2O ⇌ Glycine + L-proline | cytosol | 3.4.13.18 | (ERR2221380.contigs.RAST.CDS.2138 or ERR2221380.contigs.RAST.CDS.1772) or ERR2221380.contigs.RAST.CDS.2203 or ERR2221380.contigs.RAST.CDS.3894 | -
GLYTYR1c: Hydrolysis of Glycyl-L-tyrosine | Glycyl-L-tyrosine + H2O ⇌ Glycine + L-tyrosine | cytosol | 3.4.11.23 | (ERR2221380.contigs.RAST.CDS.1772 or ERR2221380.contigs.RAST.CDS.2138) or ERR2221380.contigs.RAST.CDS.2203 or ERR2221380.contigs.RAST.CDS.3894 | -
AMPTASEGC: Gly-Cys aminopeptidase | Gly-Cys + H2O → L-cysteine + Glycine | cytosol | - | (ERR2221380.contigs.RAST.CDS.2138 or ERR2221380.contigs.RAST.CDS.1772) or ERR2221380.contigs.RAST.CDS.2203 or ERR2221380.contigs.RAST.CDS.3894 | -